Protein homeostasis > autophagy > phagophore expansion > ATG8-phosphatidylethanolamine conjugation system > ATG8-conjugation E2 protein (ATG3)
Physcomitrium patens, MapMan bin assignment (MapMan store resource 542)

Identifier: 19.3.3.4.3
Parent bin: Protein homeostasis > autophagy > phagophore expansion > ATG8-phosphatidylethanolamine conjugation system

Genes assigned to this bin (1):
- pp3c8_11900v3.1
